A KEGG organism pathway
Organism: Kutzneria sp. CA-103260 (Prokaryotes > Bacteria > Actinomycetota > Kutzneria)
The steps and any description are KEGG's general ones. This genome's genes are matched to them by orthology.

Reaction sequence 1:
1) D-Glyceraldehyde 3-phosphate + Pyruvate <=> 1-Deoxy-D-xylulose 5-phosphate. Pyruvate + D-Glyceraldehyde 3-phosphate <=> 1-Deoxy-D-xylulose 5-phosphate + CO2 (R05636, EC 2.2.1.7). Catalysed by 1-deoxy-D-xylulose-5-phosphate synthase: JJ691_32480, dxs (JJ691_97780).
2) 1-Deoxy-D-xylulose 5-phosphate => 2-C-Methyl-D-erythritol 4-phosphate. 2-C-Methyl-D-erythritol 4-phosphate + NADP+ <=> 1-Deoxy-D-xylulose 5-phosphate + NADPH + H+ (R05688, EC 1.1.1.267). Catalysed by 1-deoxy-D-xylulose-5-phosphate reductoisomerase: dxr (JJ691_93200).
3) 2-C-Methyl-D-erythritol 4-phosphate => 4-(Cytidine 5'-diphospho)-2-C-methyl-D-erythritol. 2-C-Methyl-D-erythritol 4-phosphate + CTP <=> 4-(Cytidine 5'-diphospho)-2-C-methyl-D-erythritol + Diphosphate (R05633, EC 2.7.7.60). Catalysed by 2-C-methyl-D-erythritol 4-phosphate cytidylyltransferase: JJ691_73770.
4) 4-(Cytidine 5'-diphospho)-2-C-methyl-D-erythritol => 2-Phospho-4-(cytidine 5'-diphospho)-2-C-methyl-D-erythritol. 4-(Cytidine 5'-diphospho)-2-C-methyl-D-erythritol + ATP <=> 2-Phospho-4-(cytidine 5'-diphospho)-2-C-methyl-D-erythritol + ADP (R05634, EC 2.7.1.148). Catalysed by 4-diphosphocytidyl-2-C-methyl-D-erythritol kinase: ispE (JJ691_69850).
5) 2-Phospho-4-(cytidine 5'-diphospho)-2-C-methyl-D-erythritol => 2-C-Methyl-D-erythritol 2,4-cyclodiphosphate. 2-Phospho-4-(cytidine 5'-diphospho)-2-C-methyl-D-erythritol <=> 2-C-Methyl-D-erythritol 2,4-cyclodiphosphate + CMP (R05637, EC 4.6.1.12). Catalysed by 2-C-methyl-D-erythritol 2,4-cyclodiphosphate synthase: ispF (JJ691_73780).
6) 2-C-Methyl-D-erythritol 2,4-cyclodiphosphate => 1-Hydroxy-2-methyl-2-butenyl 4-diphosphate. 2-C-Methyl-D-erythritol 2,4-cyclodiphosphate + 2 Reduced ferredoxin <=> 1-Hydroxy-2-methyl-2-butenyl 4-diphosphate + H2O + 2 Oxidized ferredoxin (R08689, EC 1.17.7.1). Catalysed by (E)-4-hydroxy-3-methylbut-2-enyl-diphosphate synthase: gcpE_1 (JJ691_32470), gcpE_2 (JJ691_93220). Alternatively: 1-Hydroxy-2-methyl-2-butenyl 4-diphosphate + H2O + Oxidized flavodoxin <=> 2-C-Methyl-D-erythritol 2,4-cyclodiphosphate + Reduced flavodoxin (R10859, EC 1.17.7.3). Catalysed by (E)-4-hydroxy-3-methylbut-2-enyl-diphosphate synthase: gcpE_1, gcpE_2.
7) 1-Hydroxy-2-methyl-2-butenyl 4-diphosphate => Isopentenyl diphosphate. 1-Hydroxy-2-methyl-2-butenyl 4-diphosphate + 2 Reduced ferredoxin + 2 H+ <=> Isopentenyl diphosphate + 2 Oxidized ferredoxin + H2O (R05884, EC 1.17.7.4). Catalysed by 4-hydroxy-3-methylbut-2-en-1-yl diphosphate reductase: ispH (JJ691_32490), lytB_1 (JJ691_68890), lytB_2 (JJ691_71440).
8) Isopentenyl diphosphate <=> Dimethylallyl diphosphate (R01123, EC 5.3.3.2). Catalysed by isopentenyl-diphosphate Delta-isomerase: idi (JJ691_04530).

Reaction sequence 2:
1) Dimethylallyl diphosphate + Isopentenyl diphosphate => Geranyl diphosphate. Dimethylallyl diphosphate + Isopentenyl diphosphate <=> Diphosphate + Geranyl diphosphate (R01658, EC 2.5.1.1). Catalysed by geranylgeranyl diphosphate synthase, type I: JJ691_03830, JJ691_07070, JJ691_29930, JJ691_60860, JJ691_71450, JJ691_98630.
2) Geranyl diphosphate + Isopentenyl diphosphate => trans,trans-Farnesyl diphosphate. Geranyl diphosphate + Isopentenyl diphosphate <=> Diphosphate + trans,trans-Farnesyl diphosphate (R02003, EC 2.5.1.10). Catalysed by geranylgeranyl diphosphate synthase, type I: JJ691_03830, JJ691_07070, JJ691_29930, JJ691_60860, JJ691_71450, JJ691_98630.
3) trans,trans-Farnesyl diphosphate + Isopentenyl diphosphate => Geranylgeranyl diphosphate. trans,trans-Farnesyl diphosphate + Isopentenyl diphosphate <=> Diphosphate + Geranylgeranyl diphosphate (R02061, EC 2.5.1.29). Catalysed by geranylgeranyl diphosphate synthase, type I: JJ691_03830, JJ691_07070, JJ691_29930, JJ691_60860, JJ691_71450, JJ691_98630.

Further reactions:
Acetyl-CoA <=> Acetoacetyl-CoA. 2 Acetyl-CoA <=> CoA + Acetoacetyl-CoA (R00238, EC 2.3.1.9). Catalysed by acetyl-CoA C-acetyltransferase: JJ691_04570, atoB_2 (JJ691_41170), atoB_3 (JJ691_69330), atoB_4 (JJ691_79160), JJ691_88830, atoB_5 (JJ691_90460).
Geranyl diphosphate + Isopentenyl diphosphate => 2-cis,6-trans-Farnesyl diphosphate. Geranyl diphosphate + Isopentenyl diphosphate <=> 2-cis,6-trans-Farnesyl diphosphate + Diphosphate (R08528, EC 2.5.1.68). Catalysed by short-chain Z-isoprenyl diphosphate synthase: JJ691_32580, uppS_1 (JJ691_53850), uppS_3 (JJ691_69100).
1-Hydroxy-2-methyl-2-butenyl 4-diphosphate => Dimethylallyl diphosphate. Dimethylallyl diphosphate + 2 Oxidized ferredoxin + H2O <=> 1-Hydroxy-2-methyl-2-butenyl 4-diphosphate + 2 Reduced ferredoxin + 2 H+ (R08210, EC 1.17.7.4). Catalysed by 4-hydroxy-3-methylbut-2-en-1-yl diphosphate reductase: ispH, lytB_1, lytB_2.
trans,trans-Farnesyl diphosphate => di-trans,poly-cis-Undecaprenyl diphosphate. trans,trans-Farnesyl diphosphate + 8 Isopentenyl diphosphate <=> di-trans,poly-cis-Undecaprenyl diphosphate + 8 Diphosphate (R06447, EC 2.5.1.31). Catalysed by undecaprenyl diphosphate synthase: uppS_2 (JJ691_57300).

This pathway is Terpenoid backbone biosynthesis - Kutzneria sp. CA-103260.
KEGG pathway kut00900
Class: Metabolism > Metabolism of terpenoids and polyketides

Modules complete in this genome:
C10-C20 isoprenoid biosynthesis, bacteria (M00364)
C10-C20 isoprenoid biosynthesis, archaea (M00365)
C5 isoprenoid biosynthesis, non-mevalonate pathway (M00096)
